Oxidative phosphorylation - Thalassolituus oleivorans MIL-1
KEGG pathway tol00190
Organism: Thalassolituus oleivorans MIL-1 (Prokaryotes > Bacteria > other Gammaproteobacteria > Thalassolituus)
The steps and any description are KEGG's general ones. This genome's genes are matched to them by orthology.
Class: Metabolism > Energy metabolism

## Reactions
* Succinate + Quinone => Fumarate + Hydroquinone. Quinone + Succinate <=> Hydroquinone + Fumarate (R02164, EC 1.3.5.1). Catalysed by succinate dehydrogenase flavoprotein subunit: TOL_1492; succinate dehydrogenase iron-sulfur subunit: TOL_1493; succinate dehydrogenase cytochrome b subunit: TOL_1490; succinate dehydrogenase membrane anchor subunit: TOL_1491.

## Other genes on the map
* TOL_0441: NADH dehydrogenase [K03885; EC 1.6.5.9]
* TOL_0401: Ubiquinol-cytochrome c reductase, iron-sulfur subunit [K00411; EC 7.1.1.8]
* TOL_1730: ubiquinol-cytochrome c reductase, iron-sulfur subunit [K00411; EC 7.1.1.8]
* TOL_0402: cytochrome b [K00412]
* TOL_0403: Cytochrome c1 [K00413]
* TOL_1999: cytochrome c oxidase, cbb3-type, subunit I [K00404; EC 7.1.1.9]
* TOL_2000: cytochrome c oxidase, cbb3-type, subunit II [K00405]
* TOL_2001: hypothetical protein [K00407]
* TOL_2002: cytochrome c oxidase, cbb3-type, subunit III [K00406]
* TOL_3414: cytochrome d ubiquinol oxidase subunit I [K00425; EC 7.1.1.7]
* TOL_3413: cytochrome d ubiquinol oxidase, subunit II [K00426; EC 7.1.1.7]
* TOL_3412: hypothetical protein [K00424; EC 7.1.1.7]
* TOL_3697: F0F1 ATP synthase subunit alpha [K02111; EC 7.1.2.2, 7.2.2.1]
* TOL_3695: F0F1 ATP synthase subunit beta [K02112; EC 7.1.2.2, 7.2.2.1]
* TOL_1681: H+-transporting two-sector ATPase subunit gamma [K02115]
* TOL_3696: F0F1 ATP synthase subunit gamma [K02115]
* TOL_3698: ATP synthase F1, delta subunit [K02113]
* TOL_3694: hypothetical protein [K02114]
* TOL_3701: ATP synthase F0, A subunit [K02108]
* TOL_3699: F0F1-type ATP synthase, subunit b [K02109]
* TOL_3700: F0F1 ATP synthase subunit C [K02110]
* TOL_0661: inorganic pyrophosphatase [K01507; EC 3.6.1.1]
* TOL_3560: Polyphosphate kinase [K00937; EC 2.7.4.1]

## Modules complete in this genome
* Cytochrome c oxidase, cbb3-type (M00156)
* Cytochrome bd ubiquinol oxidase (M00153)
* Succinate dehydrogenase, prokaryotes (M00149)
* Cytochrome bc1 complex respiratory unit (M00151)
* F-type ATPase, prokaryotes and chloroplasts (M00157)
